# Cytoskeleton organisation > microfilament network > actin polymerisation > Arp2/3 actin polymerization initiation complex > component ArpC2

Organism: Brassica oleracea
Source: MapMan bin assignment (PLAZA 5.0)

Genes assigned to this bin (4):
- BolC5t31722H
- BolC7t41980H
- BolC4t23139H
- BolC4t27766H

Identifier: 20.2.2.1.4
Parent bin: Cytoskeleton organisation > microfilament network > actin polymerisation > Arp2/3 actin polymerization initiation complex
